L-isoleucine biosynthesis in Methanoplanus limicola DSM 2279

Class: Amino-acid biosynthesis. Proteins placed by automatic annotation (unreviewed entries).

Sub-pathway: 2-oxobutanoate from pyruvate
Step 1 of 3: (R)-citramalate synthase (EC 2.3.3.21). Genes: cimA (Metlim_1103, H1Z007)
  pyruvate + acetyl-CoA + H2O = (3R)-citramalate + CoA + H(+) [RHEA:19045]

Sub-pathway: L-isoleucine from 2-oxobutanoate
Step 1 of 4: acetolactate synthase (EC 2.2.1.6). Genes: Metlim_1104 (H1Z008), Metlim_1105 (H1Z009)
  2 pyruvate + H(+) = (2S)-2-acetolactate + CO2 [RHEA:25249]
Step 2 of 4: ketol-acid reductoisomerase (NADP(+)) (EC 1.1.1.86); ketol-acid reductoisomerase [NAD(P)(+)] (EC 1.1.1.383); ketol-acid reductoisomerase (NAD(+)) (EC 1.1.1.382). Genes: ilvC (Metlim_1101, H1Z005)
  (2R)-2,3-dihydroxy-3-methylbutanoate + NADP(+) = (2S)-2-acetolactate + NADPH + H(+) [RHEA:22068]
  (2R,3R)-2,3-dihydroxy-3-methylpentanoate + NADP(+) = (S)-2-ethyl-2-hydroxy-3-oxobutanoate + NADPH + H(+) [RHEA:13493]
  (2R)-2,3-dihydroxy-3-methylbutanoate + NAD(+) = (2S)-2-acetolactate + NADH + H(+) [RHEA:30627]
Step 3 of 4: dihydroxy-acid dehydratase (EC 4.2.1.9). Genes: ilvD (Metlim_1126, H1Z030)
  (2R,3R)-2,3-dihydroxy-3-methylpentanoate = (S)-3-methyl-2-oxopentanoate + H2O [RHEA:27694]
  (2R)-2,3-dihydroxy-3-methylbutanoate = 3-methyl-2-oxobutanoate + H2O [RHEA:24809]
Step 4 of 4: branched-chain-amino-acid transaminase (EC 2.6.1.42). Genes: ilvE (Metlim_0459, H1Z269)
  L-valine + 2-oxoglutarate = 3-methyl-2-oxobutanoate + L-glutamate [RHEA:24813]
  L-leucine + 2-oxoglutarate = 4-methyl-2-oxopentanoate + L-glutamate [RHEA:18321]
  L-isoleucine + 2-oxoglutarate = (S)-3-methyl-2-oxopentanoate + L-glutamate [RHEA:24801]
